Organism: Geobacter argillaceus. Proteins placed by automatic annotation (unreviewed entries).

Member: aconitate hydratase (EC 4.2.1.3); 2-methylisocitrate dehydratase (EC 4.2.1.99). Genes: JN12_01125 (A0A562W807)
  citrate = D-threo-isocitrate [RHEA:10336]
  (2S,3R)-3-hydroxybutane-1,2,3-tricarboxylate = 2-methyl-cis-aconitate + H2O [RHEA:17941]

Pathway: propanoate degradation (organic acid metabolism) in Geobacter argillaceus.
